Organism: Anoxybacteroides voinovskiense. Proteins placed by automatic annotation (unreviewed entries).

Sub-pathway: CoA from (R)-pantothenate
Step 1 of 5: pantothenate kinase (EC 2.7.1.33). Genes: coaX (GGR02_002797, A0A840DPS0)
  (R)-pantothenate + ATP = (R)-4'-phosphopantothenate + ADP + H(+) [RHEA:16373]
Step 3 of 5: phosphopantothenoylcysteine decarboxylase (EC 4.1.1.36); phosphopantothenate--cysteine ligase (CTP) (EC 6.3.2.5). Genes: coaBC (GGR02_000339, A0A840DLL6)
  N-[(R)-4-phosphopantothenoyl]-L-cysteine + H(+) = (R)-4'-phosphopantetheine + CO2 [RHEA:16793]
  (R)-4'-phosphopantothenate + L-cysteine + CTP = N-[(R)-4-phosphopantothenoyl]-L-cysteine + CMP + diphosphate + H(+) [RHEA:19397]
Step 4 of 5: pantetheine-phosphate adenylyltransferase (EC 2.7.7.3). Genes: coaD (GGR02_000280, A0A840DHJ4)
  (R)-4'-phosphopantetheine + ATP + H(+) = 3'-dephospho-CoA + diphosphate [RHEA:19801]
Step 5 of 5: dephospho-CoA kinase (EC 2.7.1.24). Genes: coaE (GGR02_002532, A0A840DYZ6)
  3'-dephospho-CoA + ATP = ADP + CoA + H(+) [RHEA:18245]

Pathway: coenzyme A biosynthesis (cofactor biosynthesis) in Anoxybacteroides voinovskiense.
